FoF1-type ATP synthase in Cognatishimia activa ECT2AJA-044

Genome GCF_017798205.1 (Alphaproteobacteria); 9 of 12 orthologous groups present.

- AtpA, FoF1-type ATP synthase, alpha subunit (COG0056; EC 7.1.2.2): HZ995_RS03065 (WP_209357215.1, 512 aa)
  ATP + H2O + 4 H(+)(in) = ADP + phosphate + 5 H(+)(out)
- AtpD, FoF1-type ATP synthase, beta subunit (COG0055; EC 7.1.2.2): HZ995_RS03055 (WP_209357213.1, 474 aa)
  ATP + H2O + 4 H(+)(in) = ADP + phosphate + 5 H(+)(out)
- AtpG, FoF1-type ATP synthase, gamma subunit (COG0224; EC 7.1.2.2): HZ995_RS03060 (WP_209357214.1, 291 aa)
  ATP + H2O + 4 H(+)(in) = ADP + phosphate + 5 H(+)(out)
- AtpH, FoF1-type ATP synthase, delta subunit (COG0712; EC 7.1.2.2): HZ995_RS03070 (WP_209357216.1, 186 aa)
  ATP + H2O + 4 H(+)(in) = ADP + phosphate + 5 H(+)(out)
- AtpC, FoF1-type ATP synthase, epsilon subunit (COG0355; EC 7.1.2.2): HZ995_RS03050 (WP_209357212.1, 132 aa)
  ATP + H2O + 4 H(+)(in) = ADP + phosphate + 5 H(+)(out)
- AtpB, FoF1-type ATP synthase, membrane subunit a (COG0356; EC 7.1.2.2): HZ995_RS08600 (WP_209358216.1, 235 aa)
  ATP + H2O + 4 H(+)(in) = ADP + phosphate + 5 H(+)(out)
- AtpF, FoF1-type ATP synthase, membrane subunit b or b' (COG0711; EC 7.1.2.2): HZ995_RS08610 (WP_209355269.1, 175 aa), HZ995_RS08615 (WP_209355270.1, 185 aa)
  ATP + H2O + 4 H(+)(in) = ADP + phosphate + 5 H(+)(out)
- AtpE, FoF1-type ATP synthase, membrane subunit c/Archaeal/vacuolar-type H+-ATPase, subunit K (COG0636; EC 7.1.2.2): HZ995_RS08605 (WP_022572950.1, 74 aa)
  ATP + H2O + 4 H(+)(in) = ADP + phosphate + 5 H(+)(out)
- AtpZ, FoF1-type ATP synthase AtpZ/Atp1/AtpQ subunit, putative Ca2+/Mg2+ transporter (COG5336; EC 7.1.2.2): HZ995_RS08595 (WP_209358215.1, 107 aa)
  ATP + H2O + 4 H(+)(in) = ADP + phosphate + 5 H(+)(out)
Not found in this genome: AtpI (COG3312), Atp1 (COG5756), AtpR (COG5757)
